Organism: Solanum tuberosum. Proteins placed by automatic annotation (unreviewed entries).

Member: trehalose-phosphatase (EC 3.1.3.12). Genes: LOC102580647 (M1A0X3), PGSC0003DMG400009109 (M1AII2), LOC102602183 (M1AK94), PGSC0003DMG400013809 (M1B2X4), LOC102602255 (M1B338), LOC102591031 (M1BUG7), PGSC0003DMG400021820 (M1BZ27), LOC102580818 (M1DKE8)
  alpha,alpha-trehalose 6-phosphate + H2O = alpha,alpha-trehalose + phosphate [RHEA:23420]

Pathway: trehalose biosynthesis (glycan biosynthesis) in Solanum tuberosum.
